S-adenosyl-L-methionine biosynthesis in Trichophyton equinum CBS 127.97

Class: Amino-acid biosynthesis. Proteins placed by automatic annotation (unreviewed entries).

Sub-pathway: S-adenosyl-L-methionine from L-methionine
Step 1 of 1: methionine adenosyltransferase (EC 2.5.1.6). Genes: TEQG_03997 (F2PS68)
  L-methionine + ATP + H2O = S-adenosyl-L-methionine + phosphate + diphosphate [RHEA:21080]
